ecModel_batch (Yeast-Species-GEMs, ec_Lachancea_thermotolerans_GEM): Fatty acid elongation
Organism: Lachancea thermotolerans
52 reactions and 7 genes.

reaction | equation | compartment | EC | gene rule | PMID
r_0844: peroxisomal acyl-CoA thioesterase | decanoyl-CoA + H2O → CoA + decanoate + H+ | peroxisome | 3.1.2.2 | TES1 [C5DCA5_LACTC] | -
r_0845: peroxisomal acyl-CoA thioesterase | H2O + lauroyl-CoA → CoA + H+ + laurate | peroxisome | 3.1.2.2 | TES1 [C5DCA5_LACTC] | -
r_0847: peroxisomal acyl-CoA thioesterase | H2O + palmitoyl-CoA → CoA + H+ + palmitate | peroxisome | 3.1.2.2 | TES1 [C5DCA5_LACTC] | -
r_0848: peroxisomal acyl-CoA thioesterase | H2O + myristoyl-CoA → CoA + H+ + myristate | peroxisome | 3.1.2.2 | TES1 [C5DCA5_LACTC] | -
r_0849: peroxisomal acyl-CoA thioesterase | H2O + stearoyl-CoA → CoA + H+ + stearate | peroxisome | 3.1.2.2 | TES1 [C5DCA5_LACTC] | -
r_0850: peroxisomal acyl-CoA thioesterase | H2O + octanoyl-CoA → CoA + H+ + octanoate | peroxisome | 3.1.2.2 | TES1 [C5DCA5_LACTC] | -
r_2151: enoyl-ACP reductase (butanoyl-ACP) | H+ + NADPH + trans-but-2-enoyl-ACP → NADP(+) + butanoyl-ACP | mitochondrion | 1.3.1.104 | ETR1 [C5DEG7_LACTC] | -
r_2152: enoyl-ACP reductase (hexanoyl-ACP) | H+ + NADPH + trans-hex-2-enoyl-ACP → NADP(+) + hexanoyl-ACP | mitochondrion | 1.3.1.104 | ETR1 [C5DEG7_LACTC] | -
r_2153: enoyl-ACP reductase (octanoyl-ACP) | H+ + NADPH + trans-oct-2-enoyl-ACP → NADP(+) + octanoyl-ACP | mitochondrion | 1.3.1.104 | ETR1 [C5DEG7_LACTC] | -
r_2232: peroxisomal acyl-CoA thioesterase (4:0) | H2O + butanoyl-CoA → CoA + H+ + butyrate | peroxisome | 3.1.2.2 | TES1 [C5DCA5_LACTC] | -
r_2233: peroxisomal acyl-CoA thioesterase (6:0) | H2O + hexanoyl-CoA → CoA + H+ + hexanoate | peroxisome | 3.1.2.2 | TES1 [C5DCA5_LACTC] | -
r_2234: peroxisomal acyl-CoA thioesterase (16:1) | H2O + palmitoleoyl-CoA(4-) → CoA + H+ + palmitoleate | peroxisome | 3.1.2.2 | TES1 [C5DCA5_LACTC] | -
r_2235: peroxisomal acyl-CoA thioesterase (18:1) | H2O + oleoyl-CoA → CoA + H+ + oleate | peroxisome | 3.1.2.2 | TES1 [C5DCA5_LACTC] | -
r_2161No1: B-ketoacyl-CoA reductase ((S)-3-hydroxytetradecanoyl-CoA) (No1) | H+ [endoplasmic reticulum membrane] + 3-oxotetradecanoyl-CoA [endoplasmic reticulum membrane] + NADPH [endoplasmic reticulum membrane] + 3.1928e-07 prot_C5DIE6 [cytoplasm] → NADP(+) [endoplasmic reticulum membrane] + (S)-3-hydroxytetradecanoyl-CoA [endoplasmic reticulum membrane] | several | - | IFA38 [C5DIE6_LACTC] | -
r_2168No1: B-hydroxyacyl-CoA dehydratase (trans-tetradec-2-enoyl-CoA) (No1) | (S)-3-hydroxytetradecanoyl-CoA [endoplasmic reticulum membrane] + 1.382e-10 prot_C5DG93 [cytoplasm] → H2O [endoplasmic reticulum membrane] + trans-tetradec-2-enoyl-CoA [endoplasmic reticulum membrane] | several | - | PHS1 [C5DG93_LACTC] | -
r_2175: trans-2-enoyl-CoA reductase (n-C14:0CoA) | H+ + NADPH + trans-tetradec-2-enoyl-CoA → myristoyl-CoA + NADP(+) | endoplasmic reticulum membrane | 1.3.1.93 | TSC13 [C5DIX6_LACTC] | -
r_2168_REVNo1: B-hydroxyacyl-CoA dehydratase (trans-tetradec-2-enoyl-CoA) (reversible) (No1) | H2O [endoplasmic reticulum membrane] + trans-tetradec-2-enoyl-CoA [endoplasmic reticulum membrane] + 1.382e-10 prot_C5DG93 [cytoplasm] → (S)-3-hydroxytetradecanoyl-CoA [endoplasmic reticulum membrane] | several | - | PHS1 [C5DG93_LACTC] | -
r_2162No1: B-ketoacyl-CoA reductase ((S)-3-hydroxypalmitoyl-CoA) (No1) | H+ [endoplasmic reticulum membrane] + 3-oxopalmitoyl-CoA [endoplasmic reticulum membrane] + NADPH [endoplasmic reticulum membrane] + 3.1928e-07 prot_C5DIE6 [cytoplasm] → NADP(+) [endoplasmic reticulum membrane] + (S)-3-hydroxypalmitoyl-CoA [endoplasmic reticulum membrane] | several | - | IFA38 [C5DIE6_LACTC] | -
r_2169No1: B-hydroxyacyl-CoA dehydratase (trans-hexadec-2-enoyl-CoA) (No1) | (S)-3-hydroxypalmitoyl-CoA [endoplasmic reticulum membrane] + 1.382e-10 prot_C5DG93 [cytoplasm] → H2O [endoplasmic reticulum membrane] + trans-hexadec-2-enoyl-CoA [endoplasmic reticulum membrane] | several | - | PHS1 [C5DG93_LACTC] | -
r_2176: trans-2-enoyl-CoA reductase (n-C16:0CoA) | H+ + NADPH + trans-hexadec-2-enoyl-CoA → palmitoyl-CoA + NADP(+) | endoplasmic reticulum membrane | 1.3.1.93 | TSC13 [C5DIX6_LACTC] | -
r_2156No1: elongase II (3-oxooctadecanoyl-CoA) (No1) | malonyl-CoA [endoplasmic reticulum membrane] + H+ [endoplasmic reticulum membrane] + palmitoyl-CoA [endoplasmic reticulum membrane] + 0.00010288 prot_C5DKD4 [cytoplasm] → CO2 [endoplasmic reticulum membrane] + CoA [endoplasmic reticulum membrane] + 3-oxooctadecanoyl-CoA [endoplasmic reticulum membrane] | several | - | ELO2 [C5DKD4_LACTC] | -
r_2163No1: B-ketoacyl-CoA reductase (3-hydroxyoctadecanoyl-CoA) (No1) | H+ [endoplasmic reticulum membrane] + 3-oxooctadecanoyl-CoA [endoplasmic reticulum membrane] + NADPH [endoplasmic reticulum membrane] + 3.1928e-07 prot_C5DIE6 [cytoplasm] → NADP(+) [endoplasmic reticulum membrane] + 3-hydroxyoctadecanoyl-CoA [endoplasmic reticulum membrane] | several | - | IFA38 [C5DIE6_LACTC] | -
r_2170No1: B-hydroxyacyl-CoA dehydratase (trans-octadec-2-enoyl-CoA) (No1) | 3-hydroxyoctadecanoyl-CoA [endoplasmic reticulum membrane] + 1.382e-10 prot_C5DG93 [cytoplasm] → H2O [endoplasmic reticulum membrane] + trans-octadec-2-enoyl-CoA [endoplasmic reticulum membrane] | several | - | PHS1 [C5DG93_LACTC] | -
r_2177: trans-2-enoyl-CoA reductase (n-C18:0CoA) | H+ + NADPH + trans-octadec-2-enoyl-CoA → stearoyl-CoA + NADP(+) | endoplasmic reticulum membrane | 1.3.1.93 | TSC13 [C5DIX6_LACTC] | -
arm_r_2157: elongase II or III (3-oxoicosanoyl-CoA) (arm) | malonyl-CoA + H+ + stearoyl-CoA → pmet_r_2157 | endoplasmic reticulum membrane | - | ELO2 [C5DKD4_LACTC] or ELO3 [C5DFA8_LACTC] | -
r_2157No1: elongase II or III (3-oxoicosanoyl-CoA) (No1) | 0.00010288 prot_C5DKD4 [cytoplasm] + pmet_r_2157 [endoplasmic reticulum membrane] → CO2 [endoplasmic reticulum membrane] + CoA [endoplasmic reticulum membrane] + 3-oxoicosanoyl-CoA [endoplasmic reticulum membrane] | several | - | ELO2 [C5DKD4_LACTC] | -
r_2164No1: B-ketoacyl-CoA reductase (3-hydroxyicosanoyl-CoA) (No1) | H+ [endoplasmic reticulum membrane] + 3-oxoicosanoyl-CoA [endoplasmic reticulum membrane] + NADPH [endoplasmic reticulum membrane] + 3.1928e-07 prot_C5DIE6 [cytoplasm] → NADP(+) [endoplasmic reticulum membrane] + 3-hydroxyicosanoyl-CoA [endoplasmic reticulum membrane] | several | - | IFA38 [C5DIE6_LACTC] | -
r_2171No1: B-hydroxyacyl-CoA dehydratase (trans-icos-2-enoyl-CoA) (No1) | 3-hydroxyicosanoyl-CoA [endoplasmic reticulum membrane] + 1.382e-10 prot_C5DG93 [cytoplasm] → H2O [endoplasmic reticulum membrane] + trans-icos-2-enoyl-CoA [endoplasmic reticulum membrane] | several | - | PHS1 [C5DG93_LACTC] | -
r_2178: trans-2-enoyl-CoA reductase (n-C20:0CoA) | H+ + NADPH + trans-icos-2-enoyl-CoA → icosanoyl-CoA + NADP(+) | endoplasmic reticulum membrane | 1.3.1.93 | TSC13 [C5DIX6_LACTC] | -
arm_r_2158: elongase II or III (3-oxodocosanoyl-CoA) (arm) | malonyl-CoA + H+ + icosanoyl-CoA → pmet_r_2158 | endoplasmic reticulum membrane | - | ELO2 [C5DKD4_LACTC] or ELO3 [C5DFA8_LACTC] | -
r_2158No1: elongase II or III (3-oxodocosanoyl-CoA) (No1) | 0.00010288 prot_C5DKD4 [cytoplasm] + pmet_r_2158 [endoplasmic reticulum membrane] → CO2 [endoplasmic reticulum membrane] + CoA [endoplasmic reticulum membrane] + 3-oxodocosanoyl-CoA [endoplasmic reticulum membrane] | several | - | ELO2 [C5DKD4_LACTC] | -
r_2165No1: B-ketoacyl-CoA reductase (3-hydroxydocosanoyl-CoA) (No1) | H+ [endoplasmic reticulum membrane] + 3-oxodocosanoyl-CoA [endoplasmic reticulum membrane] + NADPH [endoplasmic reticulum membrane] + 3.1928e-07 prot_C5DIE6 [cytoplasm] → NADP(+) [endoplasmic reticulum membrane] + 3-hydroxydocosanoyl-CoA [endoplasmic reticulum membrane] | several | - | IFA38 [C5DIE6_LACTC] | -
r_2172No1: B-hydroxyacyl-CoA dehydratase (trans-docos-2-enoyl-CoA) (No1) | 3-hydroxydocosanoyl-CoA [endoplasmic reticulum membrane] + 1.382e-10 prot_C5DG93 [cytoplasm] → H2O [endoplasmic reticulum membrane] + trans-docos-2-enoyl-CoA [endoplasmic reticulum membrane] | several | - | PHS1 [C5DG93_LACTC] | -
r_2179: trans-2-enoyl-CoA reductase (n-C22:0CoA) | H+ + NADPH + trans-docos-2-enoyl-CoA → docosanoyl-CoA + NADP(+) | endoplasmic reticulum membrane | 1.3.1.93 | TSC13 [C5DIX6_LACTC] | -
arm_r_2159: elongase II or III (3-oxotetracosanoyl-CoA) (arm) | malonyl-CoA + H+ + docosanoyl-CoA → pmet_r_2159 | endoplasmic reticulum membrane | - | ELO2 [C5DKD4_LACTC] or ELO3 [C5DFA8_LACTC] | -
r_2159No1: elongase II or III (3-oxotetracosanoyl-CoA) (No1) | 0.00010288 prot_C5DKD4 [cytoplasm] + pmet_r_2159 [endoplasmic reticulum membrane] → CO2 [endoplasmic reticulum membrane] + CoA [endoplasmic reticulum membrane] + 3-oxotetracosanoyl-CoA [endoplasmic reticulum membrane] | several | - | ELO2 [C5DKD4_LACTC] | -
r_2166No1: B-ketoacyl-CoA reductase (3-hydroxytetracosanoyl-CoA) (No1) | H+ [endoplasmic reticulum membrane] + 3-oxotetracosanoyl-CoA [endoplasmic reticulum membrane] + NADPH [endoplasmic reticulum membrane] + 3.1928e-07 prot_C5DIE6 [cytoplasm] → NADP(+) [endoplasmic reticulum membrane] + 3-hydroxytetracosanoyl-CoA [endoplasmic reticulum membrane] | several | - | IFA38 [C5DIE6_LACTC] | -
r_2173No1: B-hydroxyacyl-CoA dehydratase (trans-tetracos-2-enoyl-CoA) (No1) | 3-hydroxytetracosanoyl-CoA [endoplasmic reticulum membrane] + 1.382e-10 prot_C5DG93 [cytoplasm] → H2O [endoplasmic reticulum membrane] + trans-tetracos-2-enoyl-CoA [endoplasmic reticulum membrane] | several | - | PHS1 [C5DG93_LACTC] | -
r_2180: trans-2-enoyl-CoA reductase (n-C24:0CoA) | H+ + NADPH + trans-tetracos-2-enoyl-CoA → tetracosanoyl-CoA + NADP(+) | endoplasmic reticulum membrane | 1.3.1.93 | TSC13 [C5DIX6_LACTC] | -
r_2160No1: elongase III (3-oxohexacosanoyl-CoA) (No1) | malonyl-CoA [endoplasmic reticulum membrane] + H+ [endoplasmic reticulum membrane] + tetracosanoyl-CoA [endoplasmic reticulum membrane] + 0.00010288 prot_C5DFA8 [cytoplasm] → CO2 [endoplasmic reticulum membrane] + CoA [endoplasmic reticulum membrane] + 3-oxohexacosanoyl-CoA [endoplasmic reticulum membrane] | several | - | ELO3 [C5DFA8_LACTC] | -
r_2167No1: B-ketoacyl-CoA reductase ((S)-3-hydroxyhexacosanoyl-CoA) (No1) | H+ [endoplasmic reticulum membrane] + 3-oxohexacosanoyl-CoA [endoplasmic reticulum membrane] + NADPH [endoplasmic reticulum membrane] + 3.1928e-07 prot_C5DIE6 [cytoplasm] → NADP(+) [endoplasmic reticulum membrane] + (S)-3-hydroxyhexacosanoyl-CoA [endoplasmic reticulum membrane] | several | - | IFA38 [C5DIE6_LACTC] | -
r_2174No1: B-hydroxyacyl-CoA dehydratase (trans-hexacos-2-enoyl-CoA) (No1) | (S)-3-hydroxyhexacosanoyl-CoA [endoplasmic reticulum membrane] + 1.382e-10 prot_C5DG93 [cytoplasm] → H2O [endoplasmic reticulum membrane] + trans-hexacos-2-enoyl-CoA [endoplasmic reticulum membrane] | several | - | PHS1 [C5DG93_LACTC] | -
r_2181: trans-2-enoyl-CoA reductase (n-C26:0CoA) | H+ + NADPH + trans-hexacos-2-enoyl-CoA → NADP(+) + hexacosanoyl-CoA | endoplasmic reticulum membrane | 1.3.1.93 | TSC13 [C5DIX6_LACTC] | -
r_2174_REVNo1: B-hydroxyacyl-CoA dehydratase (trans-hexacos-2-enoyl-CoA) (reversible) (No1) | H2O [endoplasmic reticulum membrane] + trans-hexacos-2-enoyl-CoA [endoplasmic reticulum membrane] + 1.382e-10 prot_C5DG93 [cytoplasm] → (S)-3-hydroxyhexacosanoyl-CoA [endoplasmic reticulum membrane] | several | - | PHS1 [C5DG93_LACTC] | -
r_2173_REVNo1: B-hydroxyacyl-CoA dehydratase (trans-tetracos-2-enoyl-CoA) (reversible) (No1) | H2O [endoplasmic reticulum membrane] + trans-tetracos-2-enoyl-CoA [endoplasmic reticulum membrane] + 1.382e-10 prot_C5DG93 [cytoplasm] → 3-hydroxytetracosanoyl-CoA [endoplasmic reticulum membrane] | several | - | PHS1 [C5DG93_LACTC] | -
r_2159No2: elongase II or III (3-oxotetracosanoyl-CoA) (No2) | 0.00010288 prot_C5DFA8 [cytoplasm] + pmet_r_2159 [endoplasmic reticulum membrane] → CO2 [endoplasmic reticulum membrane] + CoA [endoplasmic reticulum membrane] + 3-oxotetracosanoyl-CoA [endoplasmic reticulum membrane] | several | - | ELO3 [C5DFA8_LACTC] | -
r_2172_REVNo1: B-hydroxyacyl-CoA dehydratase (trans-docos-2-enoyl-CoA) (reversible) (No1) | H2O [endoplasmic reticulum membrane] + trans-docos-2-enoyl-CoA [endoplasmic reticulum membrane] + 1.382e-10 prot_C5DG93 [cytoplasm] → 3-hydroxydocosanoyl-CoA [endoplasmic reticulum membrane] | several | - | PHS1 [C5DG93_LACTC] | -
r_2158No2: elongase II or III (3-oxodocosanoyl-CoA) (No2) | 0.00010288 prot_C5DFA8 [cytoplasm] + pmet_r_2158 [endoplasmic reticulum membrane] → CO2 [endoplasmic reticulum membrane] + CoA [endoplasmic reticulum membrane] + 3-oxodocosanoyl-CoA [endoplasmic reticulum membrane] | several | - | ELO3 [C5DFA8_LACTC] | -
r_2171_REVNo1: B-hydroxyacyl-CoA dehydratase (trans-icos-2-enoyl-CoA) (reversible) (No1) | H2O [endoplasmic reticulum membrane] + trans-icos-2-enoyl-CoA [endoplasmic reticulum membrane] + 1.382e-10 prot_C5DG93 [cytoplasm] → 3-hydroxyicosanoyl-CoA [endoplasmic reticulum membrane] | several | - | PHS1 [C5DG93_LACTC] | -
r_2157No2: elongase II or III (3-oxoicosanoyl-CoA) (No2) | pmet_r_2157 [endoplasmic reticulum membrane] + 0.00010288 prot_C5DFA8 [cytoplasm] → CO2 [endoplasmic reticulum membrane] + CoA [endoplasmic reticulum membrane] + 3-oxoicosanoyl-CoA [endoplasmic reticulum membrane] | several | - | ELO3 [C5DFA8_LACTC] | -
r_2170_REVNo1: B-hydroxyacyl-CoA dehydratase (trans-octadec-2-enoyl-CoA) (reversible) (No1) | H2O [endoplasmic reticulum membrane] + trans-octadec-2-enoyl-CoA [endoplasmic reticulum membrane] + 1.382e-10 prot_C5DG93 [cytoplasm] → 3-hydroxyoctadecanoyl-CoA [endoplasmic reticulum membrane] | several | - | PHS1 [C5DG93_LACTC] | -
r_2169_REVNo1: B-hydroxyacyl-CoA dehydratase (trans-hexadec-2-enoyl-CoA) (reversible) (No1) | H2O [endoplasmic reticulum membrane] + trans-hexadec-2-enoyl-CoA [endoplasmic reticulum membrane] + 1.382e-10 prot_C5DG93 [cytoplasm] → (S)-3-hydroxypalmitoyl-CoA [endoplasmic reticulum membrane] | several | - | PHS1 [C5DG93_LACTC] | -